MapMan bin: Lipid metabolism > lipid trafficking > endoplasmic reticulum-plastid lipid transfer > phospholipid transverse translocation
Species: Glycine max
Database: MapMan bin assignment (MapMan store resource 533)
Identifier: 5.7.3.1
Parent bin: Lipid metabolism > lipid trafficking > endoplasmic reticulum-plastid lipid transfer
Child terms with annotated genes: Lipid metabolism > lipid trafficking > endoplasmic reticulum-plastid lipid transfer > phospholipid transverse translocation > ALA-ALIS flippase complex (40); Lipid metabolism > lipid trafficking > endoplasmic reticulum-plastid lipid transfer > phospholipid transverse translocation > phospholipid scramblase (2)

Lipid metabolism > lipid trafficking > endoplasmic reticulum-plastid lipid transfer > phospholipid transverse translocation > ALA-ALIS flippase complex (40):
- glyma.05g087200
- glyma.13g356300
- glyma.15g197600
- glyma.15g197700
- glyma.16g038700
- glyma.18g129100
- LOC100776955 (putative phospholipid-transporting ATPase 9)
- LOC100777629 (putative phospholipid-transporting ATPase 9)
- LOC100778546 (phospholipid-transporting ATPase 2)
- LOC100778710 (probable phospholipid-transporting ATPase 4)
- LOC100779539 (ALA-interacting subunit 3)
- LOC100779714 (probable phospholipid-transporting ATPase 8)
- LOC100781421 (putative phospholipid-transporting ATPase 9)
- LOC100784467 (ALA-interacting subunit 1)
- LOC100784621 (probable phospholipid-transporting ATPase 4)
- LOC100784988 (phospholipid-transporting ATPase 1)
- LOC100785037 (putative phospholipid-transporting ATPase 9)
- LOC100786505 (phospholipid-transporting ATPase 2)
- LOC100787473 (phospholipid-transporting ATPase 3)
- LOC100788740 (phospholipid-transporting ATPase 1)
- LOC100789806 (putative ALA-interacting subunit 2)
- LOC100789830 (phospholipid-transporting ATPase 1)
- LOC100791515 (ALA-interacting subunit 3)
- LOC100791888 (phospholipid-transporting ATPase 1)
- LOC100792942 (probable phospholipid-transporting ATPase 4)
- LOC100792960 (putative phospholipid-transporting ATPase 9)
- LOC100793838 (ALA-interacting subunit 3)
- LOC100796102 (ALA-interacting subunit 3-like)
- LOC100796405 (phospholipid-transporting ATPase 10)
- LOC100797039 (putative phospholipid-transporting ATPase 9)
- LOC100798329 (putative phospholipid-transporting ATPase 9)
- LOC100799312 (putative phospholipid-transporting ATPase 9)
- LOC100806200 (ALA-interacting subunit 3)
- LOC100811892 (putative phospholipid-transporting ATPase 9)
- LOC100812459 (phospholipid-transporting ATPase 1)
- LOC100813836 (phospholipid-transporting ATPase 1)
- LOC100813982 (phospholipid-transporting ATPase 1)
- LOC100815547 (phospholipid-transporting ATPase 3)
- LOC100817020 (probable phospholipid-transporting ATPase 8)
- LOC100819559 (probable phospholipid-transporting ATPase 4)

Lipid metabolism > lipid trafficking > endoplasmic reticulum-plastid lipid transfer > phospholipid transverse translocation > phospholipid scramblase (2):
- glyma.11g092800
- LOC100784576 (altered inheritance rate of mitochondria protein 25)
